Biosynthesis of siderophore group nonribosomal peptides - Streptomyces fradiae
KEGG pathway sfb01053
Organism: Streptomyces fradiae (Prokaryotes > Bacteria > Actinomycetota > Streptomyces)
Genes are placed on KEGG's reference pathway by orthology. The organism may not use every step.
Only part of this genome's gene assignments is listed here.
Class: Metabolism > Metabolism of terpenoids and polyketides

Reactions
2,3-Dihydroxybenzoate => Enterochelin. 6 ATP + 3 2,3-Dihydroxybenzoate + 3 L-Serine <=> Enterochelin + 6 AMP + 6 Diphosphate (R07644, EC 6.3.2.14). Catalysed by enterobactin synthetase component D / holo-[acyl-carrier protein] synthase: CP974_24535.

Other genes on the map
CP974_29335: non-ribosomal peptide synthetase [K04780; EC 6.2.1.66]
